Cysteine Metabolism in Pseudohongiella acticola KCTC 42131
Subsystem of EMBL GEMs Pseudohongiella acticola KCTC 42131, a genome-scale metabolic model of Pseudohongiella acticola KCTC 42131. It holds 12 reactions and 15 genes.
The model file names no subsystems; reactions are grouped by the subsystem or pathway that their identifiers have in BiGG, VMH, KEGG or MetaCyc, so a group may be only a fragment of its pathway.

1. Alanyl aminopeptidase (cys-gly), EC 3.4.13.18
   Cys-Gly + H2O → L-Cysteine + Glycine  (cytosol)
   Genes: WP_070115839.1 or WP_070115864.1 or WP_070115873.1 or WP_070118749.1

2. Cysteine Desulfhydrase, EC 4.4.1.8
   L-Cysteine + H2O → Hydrogen sulfide + Ammonium + Pyruvate  (cytosol)
   Genes: WP_070118755.1

3. Cysteine synthase, EC 2.5.1.65
   O-Acetyl-L-serine + Hydrogen sulfide → Acetate + L-Cysteine + H+  (cytosol)
   Genes: WP_070118067.1

4. Cysteine desulfurase
   L-Cysteine → L-Alanine + Sulfur  (cytosol)
   Genes: WP_070115839.1

5. Sulfate adenyltransferase, EC 2.7.7.4
   ATP + GTP + H2O + Sulfate → Adenosine 5'-phosphosulfate + GDP + Phosphate + Diphosphate  (cytosol)
   Genes: WP_070119210.1

6. Adenylyl-sulfate kinase, EC 2.7.1.25
   Adenosine 5'-phosphosulfate + ATP → ADP + H+ + 3'-Phosphoadenylyl sulfate  (cytosol)
   Genes: WP_070115400.1 or WP_083264725.1

7. Phosphoadenylyl-sulfate reductase (thioredoxin), EC 1.8.4.8
   3'-Phosphoadenylyl sulfate + Reduced thioredoxin → 2 H+ + Adenosine 3',5'-bisphosphate + Sulfite + Oxidized thioredoxin  (cytosol)
   Genes: WP_070116538.1

8. 3',5'-bisphosphate nucleotidase, EC 3.1.3.7
   H2O + Adenosine 3',5'-bisphosphate → AMP + Phosphate  (cytosol)
   Genes: WP_070115399.1

9. Phosphoadenylyl-sulfate reductase (glutaredoxin), EC 1.8.4.8
   Glutaredoxin (reduced) + 3'-Phosphoadenylyl sulfate → Glutaredoxin (oxidized) + 2 H+ + Adenosine 3',5'-bisphosphate + Sulfite  (cytosol)
   Genes: WP_070115686.1

10. Serine O-acetyltransferase, EC 2.3.1.30
   Acetyl-CoA + L-Serine ⇌ O-Acetyl-L-serine + Coenzyme A  (cytosol)
   Genes: WP_070118900.1 or WP_083264571.1

11. O-acetyl-L-serine sulfhydrylase, EC 2.5.1.47
   O-Acetyl-L-serine + Thiosulfate → Acetate + S-Sulfo-L-cysteine  (cytosol)
   Genes: WP_070118067.1 or WP_083264263.1

12. S-sulfo-L-cysteine sulfite lyase
   2 Reduced glutathione + S-Sulfo-L-cysteine → L-Cysteine + Oxidized glutathione + H+ + Sulfite  (cytosol)

Genes: WP_070115400.1, WP_083264725.1, WP_070115839.1, WP_070115864.1, WP_070115873.1, WP_070118749.1, WP_070115399.1, WP_070118755.1, WP_070118067.1, WP_070116538.1, WP_070115686.1, WP_070119210.1, WP_070118900.1, WP_083264571.1, WP_083264263.1